Organism: Arabidopsis thaliana
Source: MapMan bin assignment (MapMan store resource 532)

Genes assigned to this bin (1):
- FPA (RNA binding protein)

MapMan bin: External stimuli response > pathogen > effector-triggered immunity (ETI) network > TNL-mediated effector-triggered immunity > posttranscriptional regulatory protein (FPA)
Identifier: 26.9.2.1.4
Parent bin: External stimuli response > pathogen > effector-triggered immunity (ETI) network > TNL-mediated effector-triggered immunity
